Oxidative phosphorylation - Babylonia areolata (ivory shell)
KEGG pathway barl00190
Organism: Babylonia areolata (ivory shell) (Eukaryotes > Animals > other Protostomes > Mollusks)
Projected from a reference pathway through KEGG orthologs, so not all of it need apply to this organism.
Only part of this genome's gene assignments is listed here.
Class: Metabolism > Energy metabolism

[Reactions]
Succinate + Quinone => Fumarate + Hydroquinone. Quinone + Succinate <=> Hydroquinone + Fumarate (R02164, EC 1.3.5.1). Catalysed by succinate dehydrogenase (ubiquinone) flavoprotein subunit: 143276799; succinate dehydrogenase (ubiquinone) iron-sulfur subunit: 143302093; succinate dehydrogenase (ubiquinone) membrane anchor subunit: 143293942.
Ubiquinone + NADH + H+ => Ubiquinol + NAD+. Ubiquinone + NADH + H+ + 4 H+ <=> Ubiquinol + NAD+ + 4 H+ (R11945, EC 7.1.1.2). Catalysed by NADH-ubiquinone oxidoreductase chain 1: 143298976, ND1 (17960489); NADH-ubiquinone oxidoreductase chain 3: ND3 (17960496); NADH-ubiquinone oxidoreductase chain 4: 143298659, ND4 (17960493); NADH-ubiquinone oxidoreductase chain 4L: ND4L (17960492); NADH-ubiquinone oxidoreductase chain 6: 143298978, ND6 (17960490); NADH dehydrogenase (ubiquinone) Fe-S protein 1: 143293492; NADH dehydrogenase (ubiquinone) Fe-S protein 2: 143277295; NADH dehydrogenase (ubiquinone) Fe-S protein 3: 143300420; NADH dehydrogenase (ubiquinone) Fe-S protein 8: 143274886; NADH dehydrogenase (ubiquinone) flavoprotein 1: 143277009; NADH dehydrogenase (ubiquinone) flavoprotein 2: 143286154.
Ubiquinone + Succinate <=> Ubiquinol + Fumarate (R13223, EC 1.3.5.1). Catalysed by succinate dehydrogenase (ubiquinone) flavoprotein subunit: 143276799; succinate dehydrogenase (ubiquinone) iron-sulfur subunit: 143302093.

[Other genes on the map]
CYTB (17960491): ubiquinol-cytochrome c reductase cytochrome b subunit [K00412]
143300217: ubiquinol-cytochrome c reductase cytochrome c1 subunit [K00413]
143284179: ubiquinol-cytochrome c reductase subunit 8 [K00418]
143297196: ubiquinol-cytochrome c reductase subunit 10 [K00420]
143283158: inorganic pyrophosphatase [K01507; EC 3.6.1.1]
ATP8 (17960487): F-type H+-transporting ATPase subunit 8 [K02125]
ATP6 (17960488): F-type H+-transporting ATPase subunit a [K02126]
143298136: F-type H+-transporting ATPase subunit b [K02127]
143297782: F-type H+-transporting ATPase subunit e [K02129]
143282964: F-type H+-transporting ATPase subunit f [K02130]
143297373: F-type H+-transporting ATPase subunit alpha [K02132]
143295427: F-type H+-transporting ATPase subunit delta [K02134]
143298855: F-type H+-transporting ATPase subunit epsilon [K02135]
143282776: F-type H+-transporting ATPase subunit O [K02137]
143291609: F-type H+-transporting ATPase subunit g [K02140]
143291648: V-type H+-transporting ATPase subunit A [K02145; EC 7.1.2.2]
143285406: V-type H+-transporting ATPase subunit d [K02146]
143301369: V-type H+-transporting ATPase subunit B [K02147]
143280866: V-type H+-transporting ATPase subunit D [K02149]
143297835: V-type H+-transporting ATPase subunit E [K02150]
143276513: V-type H+-transporting ATPase subunit F [K02151]
143293898: V-type proton ATPase subunit e-like [K02153]
143299057: V-type proton ATPase subunit e 1-like [K02153]
143292804: V-type proton ATPase 116 kDa subunit a 1-like isoform X1 [K02154]
143299226: V-type proton ATPase 16 kDa proteolipid subunit c-like [K02155]
COX1 (17960498): cytochrome c oxidase subunit 1 [K02256; EC 7.1.1.9]
143281099: heme o synthase [K02257; EC 2.5.1.141]
143291056: cytochrome c oxidase assembly protein subunit 11 [K02258]
143282688: cytochrome c oxidase assembly protein subunit 17 [K02260]
143298977: cytochrome c oxidase subunit 3 [K02262]
COX3 (17960495): cytochrome c oxidase subunit 3 [K02262]
143286182: cytochrome c oxidase subunit 4 [K02263]
143275016: cytochrome c oxidase subunit 6A2, mitochondrial-like [K02266]
143278158: cytochrome c oxidase subunit 7c [K02272]
143279822: V-type H+-transporting ATPase 21kDa proteolipid subunit [K03661]
143302262: NADH:quinone reductase (non-electrogenic) [K03885; EC 1.6.5.9]
143282046: NADH dehydrogenase (ubiquinone) Fe-S protein 4 [K03937]
143294774: NADH dehydrogenase (ubiquinone) Fe-S protein 5 [K03938]
143293006: NADH dehydrogenase (ubiquinone) Fe-S protein 6 [K03939]
143286831: NADH dehydrogenase (ubiquinone) flavoprotein 3 [K03944]
143275559: NADH dehydrogenase (ubiquinone) 1 alpha subcomplex subunit 1 [K03945]
143298795: NADH dehydrogenase (ubiquinone) 1 alpha subcomplex subunit 2 [K03946]
143299488: NADH dehydrogenase (ubiquinone) 1 alpha subcomplex subunit 5 [K03949]
143284805: NADH dehydrogenase (ubiquinone) 1 alpha subcomplex subunit 6 [K03950]
143276459: NADH dehydrogenase (ubiquinone) 1 alpha subcomplex subunit 8 [K03952]
143301351: NADH dehydrogenase (ubiquinone) 1 alpha subcomplex subunit 9 [K03953]
143299354: NADH dehydrogenase (ubiquinone) 1 alpha subcomplex subunit 10 [K03954]
143283361: NADH dehydrogenase (ubiquinone) 1 beta subcomplex subunit 2 [K03958]
143290657: NADH dehydrogenase [ubiquinone] 1 beta subcomplex subunit 3-like [K03959]
143292119: NADH dehydrogenase [ubiquinone] 1 beta subcomplex subunit 3-like [K03959]
143283343: NADH dehydrogenase (ubiquinone) 1 beta subcomplex subunit 4 [K03960]
143287664: NADH dehydrogenase (ubiquinone) 1 beta subcomplex subunit 5 [K03961]
143279912: NADH dehydrogenase (ubiquinone) 1 beta subcomplex subunit 7 [K03963]
143297935: NADH dehydrogenase (ubiquinone) 1 beta subcomplex subunit 8 [K03964]
143286058: NADH dehydrogenase (ubiquinone) 1 beta subcomplex subunit 9 [K03965]
143292704: NADH dehydrogenase (ubiquinone) 1 beta subcomplex subunit 10 [K03966]
143298829: NADH dehydrogenase (ubiquinone) 1 subunit C2 [K03968]
143299740: NADH dehydrogenase (ubiquinone) 1 beta subcomplex subunit 11 [K11351]
143299487: NADH dehydrogenase (ubiquinone) 1 alpha subcomplex subunit 12 [K11352]
143297384: NADH dehydrogenase (ubiquinone) 1 alpha subcomplex subunit 13 [K11353]

[Modules complete in this genome]
NADH dehydrogenase (ubiquinone) Fe-S protein/flavoprotein complex, mitochondria (M00143)
Cytochrome bc1 complex respiratory unit (M00151)
F-type ATPase, eukaryotes (M00158)
V-type ATPase, eukaryotes (M00160)
